Path2Models BMID000000140786: Lipopolysaccharide biosynthesis
Organism: Burkholderia phytofirmans (strain DSM 17436 / PsJN)
19 reactions and 34 genes.
The model assigns no subsystems; reactions are grouped by the KEGG pathway of their KEGG reaction, so a group may be only a fragment of its pathway. Arrows are two-way because the pipeline did not curate directions.

reaction | equation | compartment | EC | gene rule | PMID
MNXR4759_i: D-glycero-beta-D-manno-heptose-7-phosphate aldose-ketose-isomerase | sedoheptulose 7-phosphate(2-) <=> D-glycero-beta-D-manno-heptose 7-phosphate | intracellular | 5.3.1.28 | Bphyt_0406 | -
MNXR2785_i: ATP:D-glycero-beta-D-manno-heptose 7-phosphate 1-phosphotransferase | H(+) + D-glycero-beta-D-manno-heptose 1,7-bisphosphate + ADP <=> D-glycero-beta-D-manno-heptose 7-phosphate + ATP | intracellular | 2.7.1.167 | Bphyt_0908 | -
MNXR2786_i: D-glycero-beta-D-manno-heptose 1,7-bisphosphate 7-phosphohydrolase | D-glycero-beta-D-manno-heptose 1,7-bisphosphate + H2O <=> D-glycero-beta-D-manno-heptose 1-phosphate + phosphate | intracellular | 3.1.3.82 | Bphyt_0685 or MetaCyc_GJEX_688_MONOMER | -
MNXR55602_i: ATP:D-glycero-beta-D-manno-heptose 1-phosphate adenylyltransferase | H(+) + D-glycero-beta-D-manno-heptose 1-phosphate + ATP <=> diphosphate(3-) + ADP-D-glycero-D-manno-heptose(2-) | intracellular | 2.7.7.70 | Bphyt_0908 or MetaCyc_GJEX_3034_MONOMER | -
MNXR55011_i: ADP-D-glycero-D-manno-heptose 6-epimerase | ADP-D-glycero-D-manno-heptose(2-) <=> ADP-L-glycero-beta-D-manno-heptose | intracellular | 5.1.3.20 | Bphyt_2995 or MetaCyc_GJEX_3033_MONOMER | -
MNXR3174_i: CTP:3-deoxy-D-manno-octulosonate cytidylyltransferase | H(+) + diphosphate(3-) + CMP-3-deoxy-D-manno-octulosonate <=> CTP(3-) + 3-deoxy-D-manno-octulosonate | intracellular | 2.7.7.38 | Bphyt_3198 or Bphyt_6258 or MetaCyc_GJEX_3243_MONOMER or MetaCyc_GJEX_6330_MONOMER | -
MNXR3175_i: 3-Deoxy-D-manno-octulosonate-8-phosphate 8-phosphohydrolase | phosphate + 3-deoxy-D-manno-octulosonate <=> 8-phosphonato-3-deoxy-D-manno-oct-2-ulosonate(3-) + H2O | intracellular | 3.1.3.45 | Bphyt_0600 or Bphyt_6259 or MetaCyc_GJEX_603_MONOMER | -
MNXR3176_i: phosphoenolpyruvate:D-arabinose-5-phosphate C-(1-carboxyvinyl)transferase (phosphate-hydrolysing, 2-carboxy-2-oxoethyl-forming) | D-arabinose 5-phosphate + H2O + phosphoenolpyruvate <=> 8-phosphonato-3-deoxy-D-manno-oct-2-ulosonate(3-) + phosphate | intracellular | 2.5.1.55, 4.1.2.16 | Bphyt_2561 or Bphyt_6260 or MetaCyc_GJEX_6332_MONOMER or MetaCyc_GJEX_2587_MONOMER | -
MNXR37169_i: R05146 | (KDO)2-(lauroyl)-lipid IVA + holo-[acyl-carrier protein] <=> a dodecanoyl-[acp] + (KDO)2-lipid IVA | intracellular | 2.3.1.- | Bphyt_0350 or Bphyt_2295 or MetaCyc_GJEX_351_MONOMER or MetaCyc_GJEX_2315_MONOMER | -
MNXR3620_i: CMP-3-deoxy-D-manno-oct-2-ulosonate:(KDO)-lipid IVA 3-deoxy-D-manno-oct-2-ulosonate transferase | H(+) + CMP + (KDO)2-lipid IVA <=> (KDO)-lipid IVA + CMP-3-deoxy-D-manno-octulosonate | intracellular | 2.4.99.13 | Bphyt_0923 or MetaCyc_GJEX_927_MONOMER | -
MNXR3619_i: CMP-3-deoxy-D-manno-oct-2-ulosonate:lipid IVA 3-deoxy-D-manno-oct-2-ulosonate transferase | H(+) + (KDO)-lipid IVA + CMP <=> lipid IVA(4-) + CMP-3-deoxy-D-manno-octulosonate | intracellular | 2.4.99.12 | Bphyt_0923 or MetaCyc_GJEX_927_MONOMER | -
MNXR5010_i: ATP:2,3,2',3'-tetrakis(3-hydroxytetradecanoyl)-D-glucosaminyl-beta-D-1,6-glucosaminyl-alpha-phosphate 4-O'-phosphotransferase | H(+) + lipid IVA(4-) + ADP <=> lipid A disaccharide + ATP | intracellular | 2.7.1.130 | Bphyt_3196 or MetaCyc_GJEX_3241_MONOMER | -
MNXR55674_i: UDP-2,3-bis(3-hydroxytetradecanoyl)glucosamine:2,3-bis-(3-hydroxytetradecanoyl)-alpha-D-glucosaminyl-1-phosphate 2,3-bis(3-hydroxytetradecanoyl)-glucosaminyltransferase | H(+) + lipid A disaccharide + UDP <=> UDP-2,3-bis(3-hydroxytetradecanoyl)-D-glucosamine(2-) + lipid X(2-) | intracellular | 2.4.1.182 | Bphyt_2442 or MetaCyc_GJEX_2462_MONOMER | -
MNXR5314_i: UDP-2,3-bis[(3R)-3-hydroxymyristoyl]-alpha-D-glucosamine 2,3-bis[(3R)-3-hydroxymyristoyl]-beta-D-glucosaminyl 1-phosphate phosphohydrolase | 2 H(+) + lipid X(2-) + UMP(2-) <=> UDP-2,3-bis(3-hydroxytetradecanoyl)-D-glucosamine(2-) + H2O | intracellular | 3.6.1.54 | Bphyt_2514 or MetaCyc_GJEX_2540_MONOMER | -
MNXR36061_i: (3R)-3-hydroxymyristoyl-[acyl-carrier protein]:UDP-3-O-[(3R)-3-hydroxymyristoyl]-alpha-D-glucosamine N-acetyltransferase | UDP-2,3-bis(3-hydroxytetradecanoyl)-D-glucosamine(2-) + holo-[acyl-carrier protein] <=> (3R)-3-Hydroxytetradecanoyl-[acyl-carrier protein] + UDP-3-O-[(3R)-3-hydroxytetradecanoyl]-D-glucosamine(1-) | intracellular | 2.3.1.191 | Bphyt_2445 | -
MNXR36064_i: (R)-3-Hydroxytetradecanoly-[acyl-carrier-protein]:UDP-N-acetyl-glucosamine 3-O-(3-hydroxytetradecanoyl)transferase | UDP-3-O-[(3R)-3-hydroxytetradecanoyl]-N-acetyl-alpha-D-glucosamine + holo-[acyl-carrier protein] <=> (3R)-3-Hydroxytetradecanoyl-[acyl-carrier protein] + UDP-N-acetyl-alpha-D-glucosamine(2-) | intracellular | 2.3.1.129 | Bphyt_2443 | -
MNXR56025_i: UDP-3-O-[(3R)-3-hydroxymyristoyl]-N-acetylglucosamine amidohydrolase | H2O + UDP-3-O-[(3R)-3-hydroxytetradecanoyl]-N-acetyl-alpha-D-glucosamine <=> UDP-3-O-[(3R)-3-hydroxytetradecanoyl]-D-glucosamine(1-) + acetate | intracellular | 3.5.1.108 | Bphyt_3463 or MetaCyc_GJEX_3510_MONOMER | -
MNXR9056_i: D-glycero-alpha-D-manno-heptose 1,7-bisphosphate 7-phosphohydrolase | H2O + D-glycero-alpha-D-manno-heptose 1,7-bisphosphate <=> D-glycero-alpha-D-manno-heptose 1-phosphate + phosphate | intracellular | 3.1.3.83 | Bphyt_0685 | -
MNXR19003_i: D-glycero-alpha-D-manno-heptose 7-phosphate aldose-ketose-isomerase | sedoheptulose 7-phosphate(2-) <=> D-glycero-alpha-D-manno-heptose 7-phosphate | intracellular | 5.3.1.28 | Bphyt_0406 | -

Genes: Bphyt_3198, Bphyt_6258, MetaCyc_GJEX_3243_MONOMER, MetaCyc_GJEX_6330_MONOMER, Bphyt_0600, Bphyt_6259, MetaCyc_GJEX_603_MONOMER, Bphyt_3196, MetaCyc_GJEX_3241_MONOMER, Bphyt_2442, MetaCyc_GJEX_2462_MONOMER, Bphyt_0406, Bphyt_0685, MetaCyc_GJEX_688_MONOMER, Bphyt_0908, MetaCyc_GJEX_3034_MONOMER, Bphyt_0350, Bphyt_2295, MetaCyc_GJEX_351_MONOMER, MetaCyc_GJEX_2315_MONOMER, Bphyt_0923, MetaCyc_GJEX_927_MONOMER, Bphyt_2995, MetaCyc_GJEX_3033_MONOMER, Bphyt_2514, MetaCyc_GJEX_2540_MONOMER, Bphyt_2561, Bphyt_6260, MetaCyc_GJEX_6332_MONOMER, MetaCyc_GJEX_2587_MONOMER, Bphyt_2445, Bphyt_3463, MetaCyc_GJEX_3510_MONOMER, Bphyt_2443